Organism: Amycolatopsis pretoriensis. Proteins placed by automatic annotation (unreviewed entries).

Sub-pathway: sn-glycerol 3-phosphate from glycerol
Step 1 of 1: glycerol kinase (EC 2.7.1.30). Genes: glpK (SAMN05421837_101798, A0A1H5Q5A1), glpK (SAMN05421837_101795, A0A1H5Q5H5), glpK (SAMN05421837_10991, A0A1H5RCZ2)
  glycerol + ATP = sn-glycerol 3-phosphate + ADP + H(+) [RHEA:21644]

Pathway: glycerol degradation via glycerol kinase pathway (polyol metabolism) in Amycolatopsis pretoriensis.
